One subsystem of Path2Models BMID000000142794, a genome-scale metabolic model of butyrate-producing bacterium SS3/4: 4 reactions and 5 genes.
The model assigns no subsystems; reactions are grouped by the KEGG pathway of their KEGG reaction, so a group may be only a fragment of its pathway. Arrows are two-way because the pipeline did not curate directions.

- acetate + L-cysteine zwitterion <-> O-acetyl-L-serine zwitterion + hydrogen sulfide in the intracellular. O3-acetyl-L-serine:hydrogen-sulfide 2-amino-2-carboxyethyltransferase (EC 2.5.1.47, 2.5.1.49, 2.5.1.65, 4.2.99.8), encoded by CK3_18200.
- CoA + O-acetyl-L-serine zwitterion <-> acetyl-CoA(4-) + L-serine in the intracellular. acetyl-CoA:L-serine O-acetyltransferase (EC 2.3.1.30), encoded by CK3_01000 or CK3_16930.
- CoA + O-succinyl-L-homoserinate(1-) <-> L-homoserine zwitterion + succinyl-CoA(5-) in the intracellular. Succinyl-CoA:L-homoserine O-succinyltransferase (EC 2.3.1.46), encoded by CK3_16690.
- H(+) + thioredoxin disulfide + adenosine 3',5'-bisphosphate + HSO(3)(-) <-> thioredoxin + 3'-phosphoadenosine-5'-phosphosulfate in the intracellular. adenosine 3',5'-bisphosphate,sulfite:oxidized-thioredoxin oxidoreductase (3'-phosphoadenosine-5'-phosphosulfate -forming) (EC 1.8.4.8), encoded by CK3_26580.

Subsystem: Sulfur metabolism